Biosynthesis of siderophore group nonribosomal peptides in Medicago truncatula
Subsystem of Path2Models BMID000000140520, a genome-scale metabolic model of Medicago truncatula. It holds 1 reaction and 1 gene.
The model assigns no subsystems; reactions are grouped by the KEGG pathway of their KEGG reaction, so a group may be only a fragment of its pathway. Arrows are two-way because the pipeline did not curate directions.

- chorismate(2-) ⇌ isochorismate(2-) in the intracellular. chorismate hydroxymutase (EC 5.4.4.2, 5.4.99.6), encoded by MTR_4g076520. KEGG R01717.